Organism: Achromobacter pestifer. Proteins placed by automatic annotation (unreviewed entries).

Sub-pathway: D-ribose 5-phosphate from D-ribulose 5-phosphate (non-oxidative stage)
Step 1 of 1: ribose-5-phosphate isomerase (EC 5.3.1.6). Genes: rpiA (LMG3431_06021, A0A6S7A574), rpiA (FOC84_02550, A0A7D4HWG5)
  aldehydo-D-ribose 5-phosphate = D-ribulose 5-phosphate [RHEA:14657]

Sub-pathway: D-glyceraldehyde 3-phosphate and beta-D-fructose 6-phosphate from D-ribose 5-phosphate and D-xylulose 5-phosphate (non-oxidative stage)
Step 2 of 3: transaldolase (EC 2.2.1.2). Genes: tal (LMG3431_05835, A0A6S7AXX7), tal (FOC84_20985, A0A7D4DYR4)
  D-sedoheptulose 7-phosphate + D-glyceraldehyde 3-phosphate = D-erythrose 4-phosphate + beta-D-fructose 6-phosphate [RHEA:17053]

Pathway: pentose phosphate pathway (carbohydrate degradation) in Achromobacter pestifer.
